One subsystem of EMBL GEMs Desulfovibrio fairfieldensis CCUG 45958, a genome-scale metabolic model of Desulfovibrio fairfieldensis CCUG 45958: 3 reactions.
The model file names no subsystems; reactions are grouped by the subsystem or pathway that their identifiers have in BiGG, VMH, KEGG or MetaCyc, so a group may be only a fragment of its pathway.

1. 4 hydroxyphenylacetate 3 monooxygenase FADH2, EC 1.14.14.9
   FADH2 + O2 + 4-Hydroxyphenylacetate -> FAD + H2O + 3-4-Dihydroxyphenylacetate  (cytosol)

2. 3 4 dihydroxyphenylacetate 2 3 dioxygenase, EC 1.13.11.15
   O2 + 3-4-Dihydroxyphenylacetate -> H+ + 2-Hydroxy-5-carboxymethylmuconate-Semialdehyde  (cytosol)

3. 5 carboxy 2 oxohept 3 enedioate decarboxylation
   H+ + 5-Carboxy-2-oxohept-3-enedioate -> CO2 + 2-Hydroxyhepta-2-4-dienedioate  (cytosol)

Subsystem: 4 hydroxyphenylacetate catabolism